MapMan bin: Multi-process regulation > TOR (Target Of Rapamycin) signalling > TOR kinase substrates > S6K-dependent protein translation regulator (MRF)
Species: Glycine max
Database: MapMan bin assignment (PLAZA 5.0)
Identifier: 27.10.2.2
Parent bin: Multi-process regulation > TOR (Target Of Rapamycin) signalling > TOR kinase substrates

Genes assigned to this bin (5):
LOC100784244, LOC100806217, LOC100809081, LOC100815729, LOC102668745
